Coenzyme F0 biosynthesis in Planotetraspora silvatica

Class: Cofactor biosynthesis. Proteins placed by automatic annotation (unreviewed entries).

Member: 5-amino-6-(D-ribitylamino)uracil--L-tyrosine 4-hydroxyphenyl transferase (EC 2.5.1.147); 7,8-didemethyl-8-hydroxy-5-deazariboflavin synthase (EC 4.3.1.32). Genes: fbiC (Psi02_60460, A0A8J3UQX6)
  5-amino-6-(D-ribitylamino)uracil + L-tyrosine + S-adenosyl-L-methionine = 5-amino-5-(4-hydroxybenzyl)-6-(D-ribitylimino)-5,6-dihydrouracil + 2-iminoacetate + 5'-deoxyadenosine + L-methionine + H(+) [RHEA:55200]
  5-amino-5-(4-hydroxybenzyl)-6-(D-ribitylimino)-5,6-dihydrouracil + S-adenosyl-L-methionine = 7,8-didemethyl-8-hydroxy-5-deazariboflavin + 5'-deoxyadenosine + L-methionine + NH4(+) + H(+) [RHEA:55204]
